701042.4 (emmamglass/ProbioticsAndWomensHealth): Pantothenate and CoA biosynthesis
Organism: Mycobacterium marseillense
13 reactions and 23 genes.
The model file names no subsystems; reactions are grouped by the subsystem or pathway that their identifiers have in BiGG, VMH, KEGG or MetaCyc, so a group may be only a fragment of its pathway.
The model names genes by KEGG entries, such as msa:Mycsm_04004. These are probably homologs, not this organism's own genes.

1. Acetolactate Synthase (rxn33164_c), EC 2.2.1.6
   2 Pyruvate + H+ => ALCTT + CO2  (cytosol)
   Genes: msa:Mycsm_04004 or mmal:CKJ54_17395 or mmal:CKJ54_24020 or mmal:CKJ54_17160 or mmal:CKJ54_02710 or mmal:CKJ54_23100 or mmal:CKJ54_17390 or mmal:CKJ54_12370

2. 2,3-Dihydroxy-3-Methylbutanoate:Nadp+ Oxidoreductase (Isomerizing) (rxn33637_c), EC 1.1.1.86
   NADPH + H+ + ALCTT <=> NADP + 2,3-Dihydroxy-isovalerate  (cytosol)
   Genes: mmal:CKJ54_17385

3. 2,3-Dihydroxy-3-methylbutanoate hydro-lyase (rxn32553_c), EC 4.2.1.9
   2,3-Dihydroxy-isovalerate => H2O + 3-Methyl-2-oxobutanoate  (cytosol)
   Genes: mmal:CKJ54_23370

4. 3-CH3-2-OXOBUTANOATE-OH-CH3-XFER-RXN (rxn30578_c), EC 2.1.2.11
   H2O + 3-Methyl-2-oxobutanoate + 5-10-Methylenetetrahydrofolate <=> Tetrahydrofolate + 2-Dehydropantoate  (cytosol)
   Genes: mmal:CKJ54_09905

5. (R)-Pantoate:NADP+ 2-oxidoreductase (rxn37906_c), EC 1.1.1.169
   NADP + Pantoate <=> 2-Dehydropantoate + NADPH + H+  (cytosol)
   Genes: mit:OCO_45110 or mnv:MNVI_36400 or cphy:B5808_16910 or mmal:CKJ54_21490 or mmal:CKJ54_15285

6. ATP:pantothenate 4'-phosphotransferase (rxn02128_c), EC 2.7.1.33, 2.7.1.34
   Pantetheine + ATP <=> Phosphopantetheine + ADP + H+  (cytosol)
   Genes: mmal:CKJ54_02245 or mchi:AN480_06680

7. Pantetheine-Phosphate Adenylyltransferase (rxn32643_c), EC 2.7.7.3
   ATP + Phosphopantetheine => PPi + Dephospho-CoA  (cytosol)
   Genes: mmal:CKJ54_17175

8. Dephospho-Coa Kinase (rxn33067_c), EC 2.7.1.24
   ATP + Dephospho-CoA => ADP + CoA + H+  (cytosol)
   Genes: mmal:CKJ54_13700

9. ATP:pantothenate 4'-phosphotransferase (rxn12510_c), EC 2.7.1.33
   PAN + ATP <=> 4-phosphopantothenate + ADP + H+  (cytosol)
   Genes: mmal:CKJ54_02245 or mchi:AN480_06680

10. (R)-4'-Phosphopantothenate:L-Cysteine Ligase (rxn09177_c), EC 6.3.2.5
   4-phosphopantothenate + CTP + L-Cysteine => CMP + PPi + 2 H+ + (R)-4'-Phosphopantothenoyl-L-cysteine  (cytosol)
   Genes: mmal:CKJ54_15025

11. ATP:pantothenate 4'-phosphotransferase (rxn03047_c), EC 2.7.1.33
   N-Pantothenoylcysteine + ATP <=> (R)-4'-Phosphopantothenoyl-L-cysteine + ADP + H+  (cytosol)
   Genes: mmal:CKJ54_02245 or mchi:AN480_06680

12. N-[(R)-4'-Phosphopantothenoyl]-L-cysteine carboxy-lyase (rxn02341_c), EC 4.1.1.36
   (R)-4'-Phosphopantothenoyl-L-cysteine + H+ => CO2 + Phosphopantetheine  (cytosol)
   Genes: mmal:CKJ54_15025

13. CoA:apo-[acyl-carrier-protein] pantetheinephosphotransferase (rxn06023_c), EC 2.7.8.-, 2.7.8.7
   apo-ACP + CoA <=> Adenosine 3-5-bisphosphate + ACP  (cytosol)
   Genes: ahm:TL08_17625 or mmal:CKJ54_07305